Organism: Solanum lycopersicum
Source: MapMan bin assignment (MapMan store resource 539)

Genes assigned to this bin (4):
- LOC101249118 (large ribosomal subunit protein eL24)
- LOC101249690 (ribosome biogenesis protein RLP24-like)
- LOC101252133 (large ribosomal subunit protein eL24)
- Solyc10g083740

MapMan bin: Protein biosynthesis > ribosome biogenesis > large ribosomal subunit (LSU) > LSU proteome > component eL24
Identifier: 17.1.2.1.26
Parent bin: Protein biosynthesis > ribosome biogenesis > large ribosomal subunit (LSU) > LSU proteome
